Pyruvate oxidation in Minwuia IMCC3009

Genome GCF_029909415.1 (Alphaproteobacteria); 7 of 10 orthologous groups present.

- AcoB, Pyruvate/2-oxoglutarate/acetoin dehydrogenase complex, dehydrogenase (E1) component, beta subunit (COG0022; EC 1.2.4.1): QGV55_RS06495 (WP_281017663.1, 473 aa), QGV55_RS13475 (WP_281016270.1, 324 aa)
- AceF, Pyruvate/2-oxoglutarate dehydrogenase complex, dihydrolipoamide acyltransferase (E2) component (COG0508; EC 2.3.1.12): QGV55_RS03780 (WP_281018190.1, 423 aa), QGV55_RS06495 (WP_281017663.1, 473 aa), QGV55_RS06500 (WP_281017662.1, 447 aa)
- PorA, Pyruvate:ferredoxin oxidoreductase or related 2-oxoacid:ferredoxin oxidoreductase, alpha subunit (COG0674; EC 1.2.7.1): QGV55_RS11880 (WP_281016595.1, 623 aa)
- PorB, Pyruvate:ferredoxin oxidoreductase or related 2-oxoacid:ferredoxin oxidoreductase, beta subunit (COG1013; EC 1.2.7.1): QGV55_RS11875 (WP_281016596.1, 341 aa)
- PorG, Pyruvate:ferredoxin oxidoreductase or related 2-oxoacid:ferredoxin oxidoreductase, gamma subunit (COG1014; EC 1.2.7.1): QGV55_RS00635 (WP_281018816.1, 1165 aa), QGV55_RS04600 (WP_281018024.1, 504 aa), QGV55_RS09240 (WP_281017106.1, 1174 aa), QGV55_RS11880 (WP_281016595.1, 623 aa)
- AcoA, TPP-dependent pyruvate or acetoin dehydrogenase subunit alpha (COG1071; EC 1.2.4.1): QGV55_RS06490 (WP_281017664.1, 350 aa), QGV55_RS13470 (WP_281016271.1, 329 aa)
- AceE, Pyruvate dehydrogenase complex, dehydrogenase (E1) component (COG2609; EC 1.2.4.1): QGV55_RS08830 (WP_281017187.1, 788 aa)
Not found in this genome: PorD (COG1144), PflD (COG1882), PDC1 (COG3961)
